DNA replication - Bison bison bison (American bison)
KEGG pathway bbis03030
Organism: Bison bison bison (American bison) (Eukaryotes > Animals > Mammals > Artiodactyla)
Derived from the reference map by orthology, which does not show that the pathway is active here.
Class: Genetic Information Processing > Replication and repair

A complex network of interacting proteins and enzymes is required for DNA replication. Generally, DNA replication follows a multistep enzymatic pathway. At the DNA replication fork, a DNA helicase (DnaB or MCM complex) precedes the DNA synthetic machinery and unwinds the duplex parental DNA in cooperation with the SSB or RPA. On the leading strand, replication occurs continuously in a 5 to 3 direction, whereas on the lagging strand, DNA replication occurs discontinuously by synthesis and joining of short Okazaki fragments. In prokaryotes, the leading strand replication apparatus consists of a DNA polymerase (pol III core), a sliding clamp (beta), and a clamp loader (gamma delta complex). The DNA primase (DnaG) is needed to form RNA primers. Normally, during replication of the lagging-strand DNA template, an RNA primer is removed either by an RNase H or by the 5 to 3 exonuclease activity of DNA pol I, and the DNA ligase joins the Okazaki fragments. In eukaryotes, three DNA polymerases (alpha, delta, and epsilon) have been identified. DNA primase forms a permanent complex with DNA polymerase alpha. PCNA and RFC function as a clamp and a clamp loader. FEN 1 and RNase H1 remove the RNA from the Okazaki fragments and DNA ligase I joins the DNA.

Genes:
- MCM5 (105002803): DNA replication licensing factor MCM5 [K02209; EC 5.6.2.3]
- MCM7 (104992043): DNA replication licensing factor MCM7 isoform X1 [K02210; EC 5.6.2.3]
- MCM4 (104987911): DNA replication licensing factor MCM4 [K02212; EC 5.6.2.3]
- POLA2 (104987223): DNA polymerase alpha subunit B [K02321]
- POLE (104997633): DNA polymerase epsilon catalytic subunit A [K02324; EC 2.7.7.7]
- POLE2 (104990241): DNA polymerase epsilon subunit 2 isoform X1 [K02325; EC 2.7.7.7]
- POLE3 (104985145): DNA polymerase epsilon subunit 3 [K02326; EC 2.7.7.7]
- POLD1 (104995747): DNA polymerase delta catalytic subunit [K02327; EC 2.7.7.7]
- POLD2 (104980381): DNA polymerase delta subunit 2 [K02328]
- MCM2 (104981332): DNA replication licensing factor MCM2 [K02540; EC 5.6.2.3]
- MCM3 (105005271): LOW QUALITY PROTEIN: DNA replication licensing factor MCM3 [K02541; EC 5.6.2.3]
- 104988846: DNA replication licensing factor MCM6-like isoform X1 [K02542; EC 5.6.2.3]
- MCM6 (104998487): DNA replication licensing factor MCM6 [K02542; EC 5.6.2.3]
- PRIM1 (104988094): DNA primase small subunit isoform X1 [K02684; EC 2.7.7.102]
- PRIM2 (104994858): DNA primase large subunit [K02685]
- SSBP1 (104999387): single-stranded DNA-binding protein, mitochondrial [K03111]
- RNASEH1 (104994755): ribonuclease H1 isoform X1 [K03469; EC 3.1.26.4]
- POLD3 (104995121): DNA polymerase delta subunit 3 isoform X1 [K03504]
- POLD4 (104986971): DNA polymerase delta subunit 4 [K03505]
- FEN1 (104998708): flap endonuclease 1 [K04799; EC 3.1.-.-]
- PCNA (104986027): proliferating cell nuclear antigen [K04802]
- 104999205: proliferating cell nuclear antigen [K04802]
- RPA1 (105003892): replication protein A 70 kDa DNA-binding subunit [K07466]
- RPA2 (104981182): replication protein A 32 kDa subunit isoform X1 [K10739]
- TMEM229A (104982407): LOW QUALITY PROTEIN: transmembrane protein 229A [K10739]
- RPA3 (104988413): replication protein A 14 kDa subunit isoform X1 [K10740]
- RPA4 (104983876): LOW QUALITY PROTEIN: replication protein A 30 kDa subunit [K10741]
- DNA2 (104997443): DNA replication ATP-dependent helicase/nuclease DNA2 [K10742; EC 5.6.2.3, 3.1.-.-]
- RNASEH2A (104999850): ribonuclease H2 subunit A isoform X1 [K10743; EC 3.1.26.4]
- RNASEH2B (104985479): ribonuclease H2 subunit B [K10744]
- RNASEH2C (104987026): ribonuclease H2 subunit C [K10745]
- LIG1 (104995602): DNA ligase 1 isoform X1 [K10747; EC 6.5.1.1, 6.5.1.6, 6.5.1.7]
- RFC1 (104984005): replication factor C subunit 1 isoform X1 [K10754]
- RFC4 (104998628): replication factor C subunit 4 [K10755]
- RFC2 (104998896): replication factor C subunit 2 [K10755]
- RFC5 (104979998): replication factor C subunit 5 isoform X1 [K10756]
- RFC3 (104985670): replication factor C subunit 3 [K10756]
